Pathway: Chloroalkane and chloroalkene degradation - Enterobacter dykesii
KEGG pathway edy00625
Organism: Enterobacter dykesii (Prokaryotes > Bacteria > Enterobacteria > Enterobacter)
Genes are placed on KEGG's reference pathway by orthology. The organism may not use every step.
Class: Metabolism > Xenobiotics biodegradation and metabolism

Reactions:
  Chloroacetaldehyde => Chloroacetic acid. Chloroacetaldehyde + NAD+ + H2O <=> Chloroacetic acid + NADH + H+ (R05286, EC 1.2.1.3). Catalysed by aldehyde dehydrogenase (NAD+): F0320_02560.
  trans-3-Chloro-2-propene-1-ol => trans-3-Chloroallyl aldehyde. trans-3-Chloro-2-propene-1-ol + NAD+ <=> trans-3-Chloroallyl aldehyde + NADH + H+ (R05233, EC 1.1.1.1). Catalysed by S-(hydroxymethyl)glutathione dehydrogenase / alcohol dehydrogenase: F0320_10420; acetaldehyde dehydrogenase / alcohol dehydrogenase: adhE (F0320_12260); alcohol dehydrogenase, propanol-preferring: adhP (F0320_11135); alcohol dehydrogenase: fucO (F0320_21320).
  trans-3-Chloroallyl aldehyde => trans-3-Chloroacrylic acid. trans-3-Chloroallyl aldehyde + H2O <=> trans-3-Chloroacrylic acid + 2 H+ (R05237, EC 1.2.1.3). Catalysed by aldehyde dehydrogenase (NAD+): F0320_02560.
  cis-3-Chloro-2-propene-1-ol => cis-3-Chloroallyl aldehyde. cis-3-Chloro-2-propene-1-ol + NAD+ <=> cis-3-Chloroallyl aldehyde + NADH + H+ (R05234, EC 1.1.1.1). Catalysed by S-(hydroxymethyl)glutathione dehydrogenase / alcohol dehydrogenase: F0320_10420; acetaldehyde dehydrogenase / alcohol dehydrogenase: adhE; alcohol dehydrogenase, propanol-preferring: adhP; alcohol dehydrogenase: fucO.
  cis-3-Chloroallyl aldehyde => cis-3-Chloroacrylic acid. cis-3-Chloroallyl aldehyde + H2O <=> cis-3-Chloroacrylic acid + 2 H+ (R05238, EC 1.2.1.3). Catalysed by aldehyde dehydrogenase (NAD+): F0320_02560.
